One subsystem of EMBL GEMs Shewanella colwelliana ATCC 39565, a genome-scale metabolic model of Shewanella colwelliana ATCC 39565: 3 reactions and 1 gene.
The model file names no subsystems; reactions are grouped by the subsystem or pathway that their identifiers have in BiGG, VMH, KEGG or MetaCyc, so a group may be only a fragment of its pathway.

1. Quinon:iron(III) oxidoreductase
   2 Fe3+ [extracellular space] + Ubiquinol [cytosol] -> 2 Fe2+ [extracellular space] + 2 H+ [extracellular space] + Ubiquinone [cytosol]

2. Cytochrome b Cytochrome c electron transfer
   Ferrocytochrome c C42H53FeN8O6S2 + Ferricytochrome c <-> Ferricytochrome b + Ferrocytochrome C  (cytosol)
   Genes: WP_028762008.1

3. Cytochrome b Menaquinone oxidoreductase
   Menaquinol 8 [cytosol] + 2 Ferricytochrome b [cytosol] -> Menaquinone 8 [cytosol] + 2 H+ [periplasm] + 2 Ferrocytochrome c C42H53FeN8O6S2 [cytosol]

Subsystem: Energy Metabolism